Protein translocation > peroxisome > PEX19 insertion system > PEX3-recruiting component PEX16
Fragaria vesca, MapMan bin assignment (PLAZA 5.0)

Identifier: 23.4.2.3
Parent bin: Protein translocation > peroxisome > PEX19 insertion system

Genes assigned to this bin (1):
- FvH4_7g12840
